Nucleotide Salvage Pathway in Flammeovirga pacifica WPAGA1
Subsystem of EMBL GEMs Flammeovirga pacifica WPAGA1, a genome-scale metabolic model of Flammeovirga pacifica WPAGA1. It holds 94 reactions and 49 genes.
The model file names no subsystems; reactions are grouped by the subsystem or pathway that their identifiers have in BiGG, VMH, KEGG or MetaCyc, so a group may be only a fragment of its pathway.

1. Adenylate kinase, EC 2.7.4.3
   AMP + ATP ⇌ 2 ADP  (cytosol)
   Genes: WP_044224144.1

2. Adentylate kinase (GTP), EC 2.7.4.4
   AMP + GTP ⇌ ADP + GDP  (cytosol)
   Genes: WP_044224144.1 or WP_044226059.1

3. Ap4A synthetase, EC 2.7.7
   2 ATP + H+ → P1,P4-Bis(5'-adenosyl) tetraphosphate + Diphosphate  (cytosol)
   Genes: WP_044226757.1

4. Ap4A hydrolase, EC 3.6.1.41
   P1,P4-Bis(5'-adenosyl) tetraphosphate + H2O → 2 ADP + 2 H+  (cytosol)
   Genes: WP_044226455.1 or WP_044228741.1

5. ATP amine hydrolysis (spontaneous), EC 3.5.4.18
   ATP + H+ + H2O → ITP + Ammonium  (cytosol)
   Genes: none (spontaneous)

6. Adentylate kinase (ITP)
   AMP + ITP ⇌ ADP + IDP  (cytosol)
   Genes: WP_044224144.1

7. Nucleoside-triphosphatase (ITP), EC 3.6.1.5
   H2O + ITP → H+ + IDP + Phosphate  (cytosol)
   Genes: WP_044218681.1 or WP_044219995.1

8. Nucleoside triphosphate pyrophosphorylase (itp), EC 3.6.1.8
   H2O + ITP → H+ + IMP + Diphosphate  (cytosol)
   Genes: WP_044228485.1 or WP_044229630.1

9. 5'-nucleotidase (IMP), EC 3.1.3.5
   H2O + IMP → Inosine + Phosphate  (cytosol)
   Genes: WP_044222438.1 or WP_071397049.1

10. Purine-nucleoside phosphorylase (Inosine), EC 2.4.2.15
   Inosine + Phosphate ⇌ Hypoxanthine + Alpha-D-Ribose 1-phosphate  (cytosol)
   Genes: WP_044221641.1 or WP_044221974.1

11. Hypoxanthine dehydrogenase, EC 1.17.1.4
   H2O + Hypoxanthine + NAD+ → H+ + NADH + Xanthine  (cytosol)
   Genes: WP_044217725.1 or WP_044217727.1

12. Purine-nucleoside phosphorylase (Xanthosine), EC 2.4.2.1
   Phosphate + Xanthosine ⇌ Alpha-D-Ribose 1-phosphate + Xanthine  (cytosol)
   Genes: WP_044221641.1 or WP_044221974.1

13. Purine-nucleoside phosphorylase (Adenosine), EC 2.4.2.1
   Adenosine + Phosphate ⇌ Adenine + Alpha-D-Ribose 1-phosphate  (cytosol)
   Genes: WP_044221641.1 or WP_044221974.1

14. Adenine deaminase, EC 3.5.4.2
   Adenine + H+ + H2O → Hypoxanthine + Ammonium  (cytosol)
   Genes: WP_044225295.1

15. Hypoxanthine phosphoribosyltransferase (Hypoxanthine), EC 2.4.2.8
   Hypoxanthine + 5-Phospho-alpha-D-ribose 1-diphosphate → IMP + Diphosphate  (cytosol)
   Genes: WP_044225017.1

16. Purine-nucleoside phosphorylase (Deoxyinosine), EC 2.4.2.4
   Deoxyinosine + Phosphate ⇌ 2-Deoxy-D-ribose 1-phosphate + Hypoxanthine  (cytosol)
   Genes: WP_044221641.1 or WP_044221974.1

17. Deoxyuridine phosphorylase, EC 2.4.2.4
   Deoxyuridine + Phosphate ⇌ 2-Deoxy-D-ribose 1-phosphate + Uracil  (cytosol)
   Genes: WP_044221641.1 or WP_044221963.1 or WP_044221974.1

18. Purine-nucleoside phosphorylase (Deoxyadenosine), EC 2.4.2.1
   Deoxyadenosine + Phosphate ⇌ 2-Deoxy-D-ribose 1-phosphate + Adenine  (cytosol)
   Genes: WP_044221641.1 or WP_044221974.1

19. Purine-nucleoside phosphorylase (Deoxyguanosine), EC 2.4.2.4
   Deoxyguanosine + Phosphate ⇌ 2-Deoxy-D-ribose 1-phosphate + Guanine  (cytosol)
   Genes: WP_044221641.1 or WP_044221974.1

20. Thymidine phosphorylase, EC 2.4.2.4
   Phosphate + Thymidine ⇌ 2-Deoxy-D-ribose 1-phosphate + Thymine  (cytosol)
   Genes: WP_044221963.1

21. Guanine phosphoribosyltransferase, EC 2.4.2.8
   Guanine + 5-Phospho-alpha-D-ribose 1-diphosphate → GMP + Diphosphate  (cytosol)
   Genes: WP_044229776.1

22. Guanylate kinase (GMP:ATP), EC 2.7.4.8
   ATP + GMP ⇌ ADP + GDP  (cytosol)
   Genes: WP_044226059.1

23. 5'-nucleotidase (GMP), EC 3.1.3.5
   GMP + H2O → Guanosine + Phosphate  (cytosol)
   Genes: WP_044222438.1 or WP_044226549.1 or WP_071397049.1

24. Purine-nucleoside phosphorylase (Guanosine), EC 2.4.2.15
   Guanosine + Phosphate ⇌ Guanine + Alpha-D-Ribose 1-phosphate  (cytosol)
   Genes: WP_044221641.1 or WP_044221974.1

25. Pyrimidine-nucleoside phosphorylase (uracil), EC 2.4.2.3
   Phosphate + Uridine ⇌ Alpha-D-Ribose 1-phosphate + Uracil  (cytosol)
   Genes: WP_044221963.1

26. Uracil phosphoribosyltransferase, EC 2.4.2.9
   5-Phospho-alpha-D-ribose 1-diphosphate + Uracil → Diphosphate + UMP  (cytosol)
   Genes: WP_044219822.1 or WP_044223708.1 or WP_044228496.1

27. 5'-nucleotidase (UMP), EC 3.1.3.5
   H2O + UMP → Phosphate + Uridine  (cytosol)
   Genes: WP_044222438.1 or WP_044226549.1 or WP_052431969.1 or WP_071397049.1

28. Uridine kinase  ATPUridine, EC 2.7.1.48
   ATP + Uridine → ADP + H+ + UMP  (cytosol)
   Genes: WP_044224246.1

29. UMP kinase, EC 2.7.4.4
   ATP + UMP ⇌ ADP + UDP  (cytosol)
   Genes: WP_044218721.1 or WP_044221631.1

30. Uridine kinase (GTP:Uridine), EC 2.7.1.48
   GTP + Uridine → GDP + H+ + UMP  (cytosol)
   Genes: WP_044224246.1

31. Adenine phosphoribosyltransferase, EC 2.4.2.8
   Adenine + 5-Phospho-alpha-D-ribose 1-diphosphate → AMP + Diphosphate  (cytosol)
   Genes: WP_044225017.1 or WP_044229776.1

32. Xanthine dehydrogenase, EC 1.17.1.4
   H2O + NAD+ + Xanthine → H+ + NADH + Urate  (cytosol)
   Genes: WP_044217725.1 or WP_044217727.1

33. Xanthine phosphoribosyltransferase, EC 2.4.2.8
   5-Phospho-alpha-D-ribose 1-diphosphate + Xanthine → Diphosphate + Xanthosine 5'-phosphate  (cytosol)
   Genes: WP_044225017.1

34. 5'-nucleotidase (XMP), EC 3.1.3.5
   H2O + Xanthosine 5'-phosphate → Phosphate + Xanthosine  (cytosol)
   Genes: WP_044222438.1 or WP_044226549.1 or WP_071397049.1

35. Cytosine deaminase, EC 3.5.4.1
   Cytosine + H+ + H2O → Ammonium + Uracil  (cytosol)
   Genes: WP_084812176.1

36. Cytidylate kinase (CMP), EC 2.7.4.25
   ATP + CMP ⇌ ADP + CDP  (cytosol)
   Genes: WP_044218721.1

37. Nucleoside-diphosphate kinase (ATP:CDP), EC 2.7.4.6
   ATP + CDP ⇌ ADP + CTP  (cytosol)
   Genes: WP_084812278.1

38. Nucleoside-triphosphatase (CTP), EC 3.6.1.5
   CTP + H2O → CDP + H+ + Phosphate  (cytosol)
   Genes: WP_044219995.1

39. Pyruvate kinase(4), EC 2.7.1.40
   CDP + H+ + Phosphoenolpyruvate → CTP + Pyruvate  (cytosol)
   Genes: WP_044225279.1

40. Nucleoside triphosphate pyrophosphorylase (ctp), EC 3.6.1.8
   CTP + H2O → CMP + H+ + Diphosphate  (cytosol)
   Genes: WP_044218812.1 or WP_044228485.1

41. Ribonucleoside triphosphate reductase  CTP, EC 1.17.4.2
   CTP + Reduced thioredoxin → DCTP + H2O + Oxidized thioredoxin  (cytosol)
   Genes: WP_044221721.1 or WP_052432163.1

42. DCTP deaminase, EC 3.5.4.13
   DCTP + H+ + H2O → DUTP + Ammonium  (cytosol)
   Genes: WP_044224613.1

43. DUTP diphosphatase, EC 3.6.1.23
   DUTP + H2O → DUMP + H+ + Diphosphate  (cytosol)
   Genes: WP_044223710.1 or WP_044225435.1 or WP_044228485.1

44. 5'-nucleotidase (dUMP), EC 3.1.3.89
   DUMP + H2O → Deoxyuridine + Phosphate  (cytosol)
   Genes: WP_044222438.1 or WP_044226549.1 or WP_052431969.1

45. Deoxyuridine kinase (ATP:Deoxyuridine), EC 2.7.1.21
   ATP + Deoxyuridine → ADP + DUMP + H+  (cytosol)
   Genes: WP_044221594.1

46. Thymidylate synthase, EC 2.1.1.45
   DUMP + 5,10-Methylenetetrahydrofolate → 7,8-Dihydrofolate + DTMP  (cytosol)
   Genes: WP_044218458.1

47. DTMP kinase, EC 2.7.4.9
   ATP + DTMP ⇌ ADP + DTDP  (cytosol)

48. Nucleoside-diphosphate kinase (ATP:dTDP), EC 2.7.4.6
   ATP + DTDP ⇌ ADP + DTTP  (cytosol)
   Genes: WP_084812278.1

49. Nucleoside triphosphate pyrophosphorylase (dttp), EC 3.6.1.19
   DTTP + H2O → DTMP + H+ + Diphosphate  (cytosol)
   Genes: WP_044223710.1 or WP_044228485.1

50. 5'-nucleotidase (dTMP), EC 3.1.3.89
   DTMP + H2O → Phosphate + Thymidine  (cytosol)
   Genes: WP_044222438.1 or WP_044226549.1 or WP_052431969.1

51. Thymidine kinase (ATP:thymidine), EC 2.7.1.21
   ATP + Thymidine → ADP + DTMP + H+  (cytosol)
   Genes: WP_044221594.1

52. Uridylate kinase (dUMP), EC 2.7.4.9
   ATP + DUMP ⇌ ADP + DUDP  (cytosol)
   Genes: WP_044218721.1

53. Nucleoside-diphosphate kinase (ATP:dUDP), EC 2.7.4.6
   ATP + DUDP ⇌ ADP + DUTP  (cytosol)
   Genes: WP_084812278.1

54. Nucleoside-diphosphate kinase (ATP:dCDP), EC 2.7.4.6
   ATP + DCDP ⇌ ADP + DCTP  (cytosol)
   Genes: WP_084812278.1

55. Nucleoside triphosphate pyrophosphorylase (dctp), EC 3.6.1.65
   DCTP + H2O → DCMP + H+ + Diphosphate  (cytosol)
   Genes: WP_044218812.1 or WP_044223710.1 or WP_044228485.1

56. Cytidylate kinase (dCMP), EC 2.7.4.25
   ATP + DCMP ⇌ ADP + DCDP  (cytosol)
   Genes: WP_044218721.1

57. 5'-nucleotidase (dCMP), EC 3.1.3.89
   DCMP + H2O → Deoxycytidine + Phosphate  (cytosol)
   Genes: WP_044222438.1 or WP_044226549.1

58. Deoxycytidine deaminase, EC 3.5.4.5
   Deoxycytidine + H+ + H2O → Deoxyuridine + Ammonium  (cytosol)
   Genes: WP_044228507.1

59. Ribonucleoside-diphosphate reductase (CDP), EC 1.17.4.1
   CDP + Reduced thioredoxin → DCDP + H2O + Oxidized thioredoxin  (cytosol)
   Genes: WP_044222201.1 or WP_044226817.1

60. Diguanylate cyclase
   2 GTP → 2 Diphosphate + Cyclic diguanosine monophosphate  (cytosol)
   Genes: WP_044217225.1 or WP_044218693.1 or WP_052432021.1

61. GTP amine hydrolysis (spontaneous)
   GTP + H+ + H2O → Ammonium + XTP  (cytosol)
   Genes: none (spontaneous)

62. Nucleoside triphosphate pyrophosphorylase (xtp), EC 3.6.1.66
   H2O + XTP → H+ + Diphosphate + Xanthosine 5'-phosphate  (cytosol)
   Genes: WP_044229630.1

63. Linear diguanylate phosphodiesterase
   H2O + 5-Phosphoguanylyl(3->5)guanosine → 2 GMP + H+  (cytosol)

64. Nucleoside-diphosphate kinase (ATP:GDP), EC 2.7.4.6
   ATP + GDP ⇌ ADP + GTP  (cytosol)
   Genes: WP_084812278.1

65. Nucleoside-diphosphate kinase (ATP:UDP), EC 2.7.4.6
   ATP + UDP ⇌ ADP + UTP  (cytosol)
   Genes: WP_084812278.1

66. Nucleoside triphosphate pyrophosphorylase (utp), EC 3.6.1.8
   H2O + UTP → H+ + Diphosphate + UMP  (cytosol)
   Genes: WP_044228485.1

67. Ribonucleoside triphosphate reductase  UTP, EC 1.17.4.2
   Reduced thioredoxin + UTP → DUTP + H2O + Oxidized thioredoxin  (cytosol)
   Genes: WP_044221721.1 or WP_052432163.1

68. Nicotinate-nucleotide adenylyltransferase, EC 2.7.7.18
   ATP + H+ + Nicotinate D-ribonucleotide ⇌ Deamino-NAD+ + Diphosphate  (cytosol)
   Genes: WP_044218499.1 or WP_044229728.1

69. 5'-nucleotidase (CMP), EC 3.1.3.91
   CMP + H2O → Cytidine + Phosphate  (cytosol)
   Genes: WP_044222438.1 or WP_044226549.1 or WP_071397049.1

70. Cytidine deaminase, EC 3.5.4.5
   Cytidine + H+ + H2O → Ammonium + Uridine  (cytosol)
   Genes: WP_044228507.1

71. Cytidine kinase (GTP), EC 2.7.1.48
   Cytidine + GTP → CMP + GDP + H+  (cytosol)
   Genes: WP_044224246.1

72. 5'-nucleotidase (AMP), EC 3.1.3.5
   AMP + H2O → Adenosine + Phosphate  (cytosol)
   Genes: WP_044222438.1 or WP_044226549.1 or WP_071397049.1

73. Adenosine kinase, EC 2.7.1.74
   Adenosine + ATP → ADP + AMP + H+  (cytosol)
   Genes: WP_044224144.1 or WP_044225083.1 or WP_044227460.1

74. Nucleoside-triphosphatase (GTP), EC 3.6.5.6
   GTP + H2O → GDP + H+ + Phosphate  (cytosol)
   Genes: WP_044219995.1

75. Nucleoside triphosphate pyrophosphorylase (gtp), EC 3.6.1.8
   GTP + H2O → GMP + H+ + Diphosphate  (cytosol)
   Genes: WP_044218812.1 or WP_044228485.1

76. Nucleoside triphosphate pyrophosphorylase (atp), EC 3.6.1.8
   ATP + H2O → AMP + H+ + Diphosphate  (cytosol)
   Genes: WP_044228485.1

77. Pyruvate kinase(2), EC 2.7.1.40
   H+ + Phosphoenolpyruvate + UDP → Pyruvate + UTP  (cytosol)
   Genes: WP_044225279.1

78. Pyruvate kinase(3), EC 2.7.1.40
   GDP + H+ + Phosphoenolpyruvate → GTP + Pyruvate  (cytosol)
   Genes: WP_044225279.1

79. Ribonucleoside-diphosphate reductase (ADP), EC 1.17.4.1
   ADP + Reduced thioredoxin → DADP + H2O + Oxidized thioredoxin  (cytosol)
   Genes: WP_044222201.1 or WP_044226817.1

80. Deoxyadenylate kinase, EC 2.7.4.3
   ATP + DAMP ⇌ ADP + DADP  (cytosol)
   Genes: WP_044222259.1 or WP_044224144.1

81. Nucleoside-diphosphate kinase (ATP:dADP), EC 2.7.4.6
   ATP + DADP ⇌ ADP + DATP  (cytosol)
   Genes: WP_084812278.1

82. DATP amine hydrolysis (spontaneous)
   DATP + H+ + H2O → DITP + Ammonium  (cytosol)
   Genes: none (spontaneous)

83. Nucleoside triphosphate pyrophosphorylase (ditp), EC 3.6.1.66
   DITP + H2O → DIMP + H+ + Diphosphate  (cytosol)
   Genes: WP_044228485.1 or WP_044229630.1

84. 5'-nucleotidase (dIMP)
   DIMP + H2O → Deoxyinosine + Phosphate  (cytosol)

85. Nucleoside triphosphate pyrophosphorylase (datp), EC 3.6.1.19
   DATP + H2O → DAMP + H+ + Diphosphate  (cytosol)
   Genes: WP_044228485.1

86. 5'-nucleotidase (dAMP), EC 3.1.3.89
   DAMP + H2O → Deoxyadenosine + Phosphate  (cytosol)
   Genes: WP_044222438.1 or WP_044226549.1

87. Ribonucleoside-diphosphate reductase (GDP), EC 1.17.4.1
   GDP + Reduced thioredoxin → DGDP + H2O + Oxidized thioredoxin  (cytosol)
   Genes: WP_044222201.1 or WP_044226817.1

88. Nucleoside-diphosphate kinase (ATP:dGDP), EC 2.7.4.6
   ATP + DGDP ⇌ ADP + DGTP  (cytosol)
   Genes: WP_084812278.1

89. Nucleoside triphosphate pyrophosphorylase (dgtp), EC 3.6.1.19
   DGTP + H2O → DGMP + H+ + Diphosphate  (cytosol)
   Genes: WP_044218812.1 or WP_044228485.1

90. 5'-nucleotidase (dGMP), EC 3.1.3.89
   DGMP + H2O → Deoxyguanosine + Phosphate  (cytosol)
   Genes: WP_044222438.1 or WP_044226549.1

91. Ribonucleoside-diphosphate reductase (UDP), EC 1.17.4.1
   Reduced thioredoxin + UDP → DUDP + H2O + Oxidized thioredoxin  (cytosol)
   Genes: WP_044222201.1 or WP_044226817.1

92. Ribonucleoside triphosphate reductase  ATP, EC 1.17.4.2
   ATP + Reduced thioredoxin → DATP + H2O + Oxidized thioredoxin  (cytosol)
   Genes: WP_044221721.1 or WP_052432163.1

93. Ribonucleoside-triphosphate reductase (ATP) (flavodoxin)
   ATP + Flavodoxin (reduced) - obsolete → DATP + H2O + Flavodoxin (oxidized) - obsolete  (cytosol)

94. Ribonucleoside triphosphate reductase  GTP, EC 1.17.4.2
   GTP + Reduced thioredoxin → DGTP + H2O + Oxidized thioredoxin  (cytosol)
   Genes: WP_044221721.1 or WP_052432163.1